Glycogen biosynthesis in Alsobacter soli

Class: Glycan biosynthesis. Proteins placed by automatic annotation (unreviewed entries).

Member: glucose-1-phosphate adenylyltransferase (EC 2.7.7.27). Genes: glgC (SLNSH_19680, A0A2T1HP29)
  alpha-D-glucose 1-phosphate + ATP + H(+) = ADP-alpha-D-glucose + diphosphate [RHEA:12120]
Member: starch synthase (EC 2.4.1.21). Genes: glgA (SLNSH_20680, A0A2T1HN46), glgA (SLNSH_19675, A0A2T1HNR3)
  [(1->4)-alpha-D-glucosyl](n) + ADP-alpha-D-glucose = [(1->4)-alpha-D-glucosyl](n+1) + ADP + H(+) [RHEA:18189]
Other members. Genes: glgB (SLNSH_04785, A0A2T1HWX9)
